MapMan bin: Solute transport > carrier-mediated transport > DMT superfamily > NST-TPT group > nucleotide sugar transporter (UTR7)
Species: Lotus japonicus
Database: MapMan bin assignment (MapMan store resource 543)
Identifier: 24.2.1.1.8
Parent bin: Solute transport > carrier-mediated transport > DMT superfamily > NST-TPT group

Genes assigned to this bin (3):
- lotjagi1g1v0382700
- lotjagi1g1v0396200
- lotjagi5g1v0059800
